7,8-dihydroneopterin triphosphate biosynthesis in Rhabdobacter roseus

Class: Cofactor biosynthesis. Proteins placed by automatic annotation (unreviewed entries).

Sub-pathway: 7,8-dihydroneopterin triphosphate from GTP
Step 1 of 1: GTP cyclohydrolase I (EC 3.5.4.16). Genes: folE (HNQ92_001330, A0A840TIA9)
  GTP + H2O = 7,8-dihydroneopterin 3'-triphosphate + formate + H(+) [RHEA:17473]
